Streptomyces sp. ARC32

Carbohydrate-active enzymes of this genome, by CAZy family (locus or protein name [GenBank protein]).
Taxonomy ID: 2724153
Lineage: cellular organisms; Bacteria; Bacillati; Actinomycetota; Actinomycetes; Kitasatosporales; Streptomycetaceae; Streptomyces; unclassified Streptomyces
Glycoside Hydrolases (GH) in 112 proteins; GlycosylTransferases (GT) in 47 proteins; Polysaccharide Lyases (PL) in 5 proteins; Carbohydrate Esterases (CE) in 11 proteins; Auxiliary Activitys (AA) in 5 proteins; Carbohydrate-Binding Modules (CBM) in 61 proteins

GH1 (4): HFP71_32710 [XKK60525.1]; HFP71_36620 [XKK61101.1]; HFP71_23915 [XKK59149.1]; HFP71_25345 [XKK59369.1]
GH2 (3): HFP71_36390 [XKK61062.1]; HFP71_37060 [XKK61160.1]; HFP71_38185 [XKK61344.1]
GH3 (5): HFP71_05120 [XKK62124.1]; HFP71_07890 [XKK62518.1]; HFP71_24160 [XKK59184.1]; HFP71_12020 [XKK63135.1]; HFP71_32965 [XKK60563.1]
GH4 (3): HFP71_01655 [XKK64712.1]; HFP71_24610 [XKK59251.1]; HFP71_04825 [XKK62085.1]
GH5 (2): HFP71_03665 [XKK61918.1]; HFP71_01190 [XKK61615.1]
GH6 (2): HFP71_23695 [XKK59116.1]; HFP71_30900 [XKK64619.1]
GH10+CBM13 (1): HFP71_08335 [XKK62582.1]
GH11+CBM2 (1): HFP71_26710 [XKK59588.1]
GH12+CBM2 (1): HFP71_32150 [XKK60443.1]
GH13 (4): HFP71_11045 (TreS) [XKK62978.1]; HFP71_18180 [XKK64135.1]; HFP71_03950 [XKK61963.1]; HFP71_28410 [XKK59863.1]
GH13+CBM20 (1): HFP71_03905 [XKK61954.1]
GH13+CBM41+CBM41+CBM48+GH13 (1): HFP71_26995 (PulA) [XKK59631.1]
GH15 (3): HFP71_29265 [XKK64601.1]; HFP71_32415 [XKK60483.1]; HFP71_28990 [XKK59962.1]
GH16 (1): HFP71_36645 [XKK61103.1]
GH16+CBM13 (1): HFP71_02905 [XKK61842.1]
GH16+CBM6 (1): HFP71_04830 [XKK62086.1]
GH18 (2): HFP71_36930 [XKK61143.1]; HFP71_31010 [XKK64620.1]
GH18+CBM5 (1): HFP71_07980 [XKK62533.1]
GH19 (1): HFP71_01300 [XKK61631.1]
GH20 (5): HFP71_36815 [XKK61126.1]; HFP71_13795 [XKK64445.1]; HFP71_24005 [XKK59161.1]; HFP71_23200 [XKK59035.1]; HFP71_01615 [XKK61668.1]
GH20+CBM13 (1): HFP71_33725 [XKK60674.1]
GH20+CBM32 (2): HFP71_33710 [XKK60672.1]; HFP71_33275 [XKK60607.1]
GH23 (1): HFP71_19850 [XKK58498.1]
GH25 (2): HFP71_01910 [XKK61707.1]; HFP71_10925 [XKK62958.1]
GH27+CBM51 (1): HFP71_32930 [XKK60557.1]
GH30+CBM13 (1): HFP71_35965 [XKK60996.1]
GH31 (1): HFP71_31175 [XKK60283.1]
GH33 (3): HFP71_33570 [XKK60652.1]; HFP71_33625 [XKK60660.1]; HFP71_33670 [XKK60665.1]
GH35 (3): HFP71_33660 [XKK64648.1]; HFP71_34750 [XKK64666.1]; HFP71_33720 [XKK60673.1]
GH43 (2): HFP71_36655 [XKK64684.1]; HFP71_36550 [XKK61091.1]
GH46 (1): HFP71_27990 [XKK59793.1]
GH51 (2): HFP71_25900 [XKK64577.1]; HFP71_30200 [XKK60141.1]
GH55 (1): HFP71_05135 [XKK62126.1]
GH64 (2): HFP71_36625 [XKK61102.1]; HFP71_36650 [XKK61104.1]
GH65 (1): HFP71_02030 [XKK61720.1]
GH74+CBM2 (1): HFP71_05405 [XKK62158.1]
GH77 (1): HFP71_24675 (MalQ) [XKK59262.1]
GH84+CBM32 (1): HFP71_36810 [XKK61125.1]
GH92 (3): HFP71_06165 (fragment) [XKK62247.1]; HFP71_06170 (fragment) [XKK62248.1]; HFP71_03720 [XKK61928.1]
GH101+CBM32 (1): HFP71_33700 [XKK60671.1]
GH110 (1): HFP71_33820 [XKK60687.1]
GH114 (1): HFP71_27215 [XKK59667.1]
GH154 (1): HFP71_02280 [XKK61748.1]
GH171 (1): HFP71_29665 [XKK60060.1]
GH178 (1): HFP71_26470 [XKK59553.1]
GH183 (1): HFP71_23650 [XKK59109.1]
GH184 (1): HFP71_12525 [XKK63212.1]
GHnc (12): HFP71_28110 [XKK59811.1]; HFP71_13020 [XKK63297.1]; HFP71_29110 [XKK59980.1]; HFP71_26005 [XKK59473.1]; HFP71_08045 [XKK62542.1]; HFP71_12325 [XKK63184.1]; HFP71_33730 [XKK60675.1]; HFP71_25000 [XKK59312.1]; HFP71_01665 [XKK61674.1]; HFP71_15190 [XKK63646.1]; HFP71_36200 (RpfE) [XKK61034.1]; HFP71_14000 [XKK63448.1]
GHnc+CBM50 (2): HFP71_03755 [XKK61933.1]; HFP71_22355 (RpfA) [XKK58907.1]
GT1 (3): HFP71_00400 (fragment) [XKK61502.1]; HFP71_00395 (fragment) [XKK61501.1]; HFP71_00505 [XKK61520.1]
GT2 (16): HFP71_22990 [XKK59001.1]; HFP71_22920 [XKK58988.1]; HFP71_00940 [XKK61588.1]; HFP71_07945 [XKK62527.1]; HFP71_37705 (fragment) [XKK61259.1]; HFP71_24980 [XKK59309.1]; HFP71_19270 [XKK64322.1]; HFP71_18030 [XKK64114.1]; HFP71_22670 [XKK58956.1]; HFP71_16640 [XKK63884.1]; HFP71_23000 [XKK59003.1]; HFP71_07005 [XKK62381.1]; HFP71_23705 [XKK59118.1]; HFP71_22995 [XKK59002.1]; HFP71_31040 [XKK60262.1]; HFP71_24975 [XKK59308.1]
GT4 (13): HFP71_04900 [XKK64348.1]; HFP71_00905 [XKK61582.1]; HFP71_29255 [XKK60001.1]; HFP71_09870 [XKK62813.1]; HFP71_30540 [XKK60188.1]; HFP71_27445 [XKK59701.1]; HFP71_26460 [XKK59551.1]; HFP71_20190 (MshA) [XKK58560.1]; HFP71_00865 [XKK61577.1]; HFP71_24445 [XKK59229.1]; HFP71_24420 [XKK59225.1]; HFP71_03740 (GlgA) [XKK61930.1]; HFP71_06985 [XKK62380.1]
GT9 (1): HFP71_06995 [XKK64374.1]
GT28 (2): HFP71_32435 [XKK64630.1]; HFP71_27685 (MurG) [XKK59743.1]
GT35 (1): HFP71_11035 [XKK62977.1]
GT39 (1): HFP71_22035 [XKK58853.1]
GT51 (3): HFP71_18805 [XKK64238.1]; HFP71_23445 [XKK59075.1]; HFP71_17145 [XKK63964.1]
GT81 (1): HFP71_20700 [XKK58642.1]
GT87 (1): HFP71_26360 [XKK59533.1]
GT119 (4): HFP71_18525 [XKK64197.1]; HFP71_24890 (RodA) [XKK59295.1]; HFP71_27680 (FtsW) [XKK59742.1]; HFP71_11725 [XKK63088.1]
PL1 (2): HFP71_28735 [XKK59920.1]; HFP71_23785 [XKK59131.1]
PL8 (1): HFP71_10550 [XKK64411.1]
PL11 (1): HFP71_05410 [XKK64355.1]
PL26 (1): HFP71_30480 [XKK60179.1]
CE4 (3): HFP71_32420 [XKK60484.1]; HFP71_07020 [XKK62383.1]; HFP71_17895 [XKK64496.1]
CE4+CBM2 (1): HFP71_26715 [XKK59589.1]
CE4+GT2 (1): HFP71_23110 [XKK59022.1]
CE8 (1): HFP71_28740 [XKK59921.1]
CE9 (1): HFP71_20665 (NagA) [XKK58639.1]
CE12 (1): HFP71_28730 [XKK59919.1]
CE14 (3): HFP71_36980 [XKK61150.1]; HFP71_13275 (McA) [XKK63341.1]; HFP71_12565 (MshB) [XKK63220.1]
AA10 (2): HFP71_29475 [XKK60033.1]; HFP71_23725 [XKK59120.1]
AA10+CBM2 (1): HFP71_32145 [XKK60442.1]
AA10+CBM5 (2): HFP71_35090 [XKK60876.1]; HFP71_06295 [XKK62270.1]
CBM2 (2): HFP71_09315 [XKK62729.1]; HFP71_02330 (fragment) [XKK61757.1]
CBM2+GH18 (2): HFP71_11350 [XKK63025.1]; HFP71_08305 [XKK62577.1]
CBM2+GH48 (1): HFP71_05400 [XKK62157.1]
CBM2+GH5 (1): HFP71_37015 [XKK61155.1]
CBM4+GH9 (1): HFP71_02795 [XKK61828.1]
CBM6 (1): HFP71_05270 [XKK62139.1]
CBM6+CBM6+CBM6 (1): HFP71_06175 [XKK62249.1]
CBM12 (4): HFP71_14825 [XKK63589.1]; HFP71_03100 [XKK61864.1]; HFP71_18500 [XKK64194.1]; HFP71_31965 [XKK60415.1]
CBM12+GH19 (1): HFP71_35270 [XKK60895.1]
CBM13 (4): HFP71_37030 (fragment) [XKK64686.1]; HFP71_00795 (fragment) [XKK64704.1]; HFP71_37520 [XKK61228.1]; HFP71_06075 [XKK62233.1]
CBM13+CBM13 (1): HFP71_38140 [XKK61336.1]
CBM13+GH62 (1): HFP71_08330 [XKK62581.1]
CBM16+GH18 (2): HFP71_13135 [XKK63316.1]; HFP71_09910 [XKK62819.1]
CBM25+CBM25+GH13 (1): HFP71_03910 [XKK61955.1]
CBM32+CBM32+CBM32+GH87 (1): HFP71_03925 [XKK61958.1]
CBM32+CBM32+GH16 (1): HFP71_05085 [XKK64351.1]
CBM32+CBM32+GH87 (1): HFP71_32995 [XKK60568.1]
CBM35 (1): HFP71_20655 [XKK58638.1]
CBM48+GH13 (4): HFP71_35645 (GlgX) [XKK60949.1]; HFP71_35615 (GlgB) [XKK60945.1]; HFP71_07655 (TreZ) [XKK62481.1]; HFP71_07595 (GlgX) [XKK62471.1]
CBM50 (3): HFP71_22350 [XKK58906.1]; HFP71_04360 [XKK62016.1]; HFP71_20465 [XKK58606.1]
CBM67 (1): HFP71_01340 (fragment) [XKK61638.1]
CBMnc (3): HFP71_19750 [XKK58482.1]; HFP71_20525 [XKK58617.1]; HFP71_12930 [XKK63282.1]